Cald1
Organism: Mus musculus (translated from human by orthology)
Evidence: text mining, prediction, high-throughput screens or automatic expansion of pathway diagrams; not curated as such by hand
Identifier: E9QA15

Text-mined or predicted regulation:
Cdk5 (Cyclin-dependent kinase 5) acts on Cald1 [Sparser; PMID 21791703]
Gsk3b (Glycogen synthase kinase-3 beta) acts on Cald1 [NetworKIN; PMID 17570479]
Insr (Insulin receptor) acts on Cald1 [NetworKIN; PMID 17570479]
Mapk14 (Mitogen-activated protein kinase 14) acts on Cald1 [NetworKIN; PMID 17570479]
Mapk8 acts on Cald1 [NetworKIN; PMID 17570479]
Prkacb (cAMP-dependent protein kinase catalytic subunit beta) acts on Cald1 [NetworKIN; PMID 17570479]
Ar (Androgen receptor) regulates transcription of Cald1 [HTRIdb, ReMap, DoRothEA confidence D; PMID 20610535]
Tp53 (Cellular tumor antigen p53) induces transcription of Cald1 [GEREDB, PAZAR, ReMap, DoRothEA confidence B; PMID 19349302]
Transcription factors without a cited paper, each regulates transcription of Cald1: Atf2, Atf3, Cebpb, Cebpg, Creb1, E2f7, Grhl2, Gtf2b, Hoxb13, Maff, Mafg, Mafk, Myod1, Ncoa3, Onecut1, Otx2, Pknox1, Rela, Rfx5, Runx2, Sp1, Spib, Tal1, Tead4, Tp63, Tp73, Usf2, Yy1, Zfp273, Zfp457, Zfp58, Zfp595, Zfp708, Zfp738, Zfp85, Znf728 [ReMap, DoRothEA confidence D]; Cdx2, Fosl2, Foxk1 [HOCOMOCO, ReMap, DoRothEA confidence C]; Cebpa, Gata2 [JASPAR, PAZAR, ReMap, DoRothEA confidence B]; Ctcf, E2f1, Egr1, Esr1, Gata3, Prdm14, Sox2, Stat1, Tfap2c [PAZAR, DoRothEA confidence D]; Ets1 [ARACNe-GTEx, PAZAR, DoRothEA confidence D]; Fos, Foxo1, Jund, Mybl2, Usf1 [JASPAR, ReMap, DoRothEA confidence C]; Foxa1 [ENCODE-proximal, HOCOMOCO, PAZAR, ReMap, DoRothEA confidence B]; Foxa2 [ENCODE-proximal, ReMap, DoRothEA confidence D]; Foxp1 [JASPAR, PAZAR, DoRothEA confidence C]; Hnf4a [PAZAR, ReMap, DoRothEA confidence B]; Mitf [ARACNe-GTEx, PAZAR, ReMap, DoRothEA confidence B]; Nfe2l1, Nfic, Pgr [ARACNe-GTEx, ReMap, DoRothEA confidence C]
Phosphorylation at Thr705 by Mapk8 [KEA; PMID 17570479]; Mapk3 [PhosphoNetworks]
Phosphorylation at Ser734 by Gsk3b [KEA; PMID 17570479]; Mapk14 [KEA; PMID 17570479]
Phosphorylation at Ser764 by Prkca [REACH; PMID 16627824]; Cdk5 [Sparser; PMID 21791703]